Organism: Manihot esculenta
Source: PlantRegMap
Method: promoter scan with the factor's binding motif, no further support

Genes with the motif in their promoter (1395):
Manes.01G001700, Manes.01G010400, Manes.01G011400, Manes.01G012100, Manes.01G012800, Manes.01G013700, Manes.01G014400, Manes.01G015200, Manes.01G015400, Manes.01G017900, Manes.01G018000, Manes.01G018100, Manes.01G019300, Manes.01G020600, Manes.01G021400, Manes.01G021500, Manes.01G024300, Manes.01G025400, Manes.01G027100, Manes.01G028100, Manes.01G029700, Manes.01G031200, Manes.01G031300, Manes.01G033400, Manes.01G036700,
Manes.01G037200, Manes.01G037300, Manes.01G037600, Manes.01G038300, Manes.01G040200, Manes.01G042400, Manes.01G045800, Manes.01G048000, Manes.01G048200, Manes.01G051500, Manes.01G054400, Manes.01G055400, Manes.01G059000, Manes.01G061800, Manes.01G064200, Manes.01G066800, Manes.01G068200, Manes.01G071100, Manes.01G073400, Manes.01G077000, Manes.01G080600, Manes.01G082600, Manes.01G082700, Manes.01G084300, Manes.01G089600,
Manes.01G089700, Manes.01G093400, Manes.01G093500, Manes.01G095100, Manes.01G095400, Manes.01G095600, Manes.01G097500, Manes.01G097600, Manes.01G104700, Manes.01G105500, Manes.01G107600, Manes.01G111800, Manes.01G113200, Manes.01G114800, Manes.01G116100, Manes.01G121800, Manes.01G122300, Manes.01G123000, Manes.01G124100, Manes.01G126900, Manes.01G128400, Manes.01G129000, Manes.01G131800, Manes.01G132500, Manes.01G135500,
Manes.01G146400, Manes.01G150300, Manes.01G153800, Manes.01G154200, Manes.01G154900, Manes.01G157300, Manes.01G157800, Manes.01G157900, Manes.01G161500, Manes.01G162800, Manes.01G163300, Manes.01G164000, Manes.01G164100, Manes.01G164200, Manes.01G164800, Manes.01G165800, Manes.01G166100, Manes.01G167500, Manes.01G170800, Manes.01G171700, Manes.01G171900, Manes.01G174900, Manes.01G176100, Manes.01G177900, Manes.01G178200,
Manes.01G181300, Manes.01G182300, Manes.01G185000, Manes.01G187700, Manes.01G189000, Manes.01G189400, Manes.01G192100, Manes.01G192400, Manes.01G192500, Manes.01G196900, Manes.01G198300, Manes.01G198900, Manes.01G201100, Manes.01G202300, Manes.01G203100, Manes.01G203400, Manes.01G203600, Manes.01G205200, Manes.01G210100, Manes.01G212400, Manes.01G219800, Manes.01G219900, Manes.01G220400, Manes.01G222600, Manes.01G223100,
Manes.01G225200, Manes.01G227300, Manes.01G228300, Manes.01G229100, Manes.01G229200, Manes.01G229300, Manes.01G231600, Manes.01G234200, Manes.01G234900, Manes.01G236200, Manes.01G241400, Manes.01G246500, Manes.01G248500, Manes.01G248600, Manes.01G249200, Manes.01G252700, Manes.01G253000, Manes.01G255200, Manes.01G258100, Manes.01G258400, Manes.01G259600, Manes.01G261900, Manes.01G263700, Manes.01G264800, Manes.01G267300,
Manes.01G267900, Manes.01G268100, Manes.01G270800, Manes.01G275100, Manes.02G002900, Manes.02G003300, Manes.02G006100, Manes.02G011000, Manes.02G015200, Manes.02G015400, Manes.02G017600, Manes.02G019700, Manes.02G021600, Manes.02G021700, Manes.02G024800, Manes.02G024900, Manes.02G028200, Manes.02G036100, Manes.02G036400, Manes.02G039100, Manes.02G045300, Manes.02G056300, Manes.02G067100, Manes.02G067300, Manes.02G070500,
Manes.02G071700, Manes.02G073900, Manes.02G075900, Manes.02G076000, Manes.02G080100, Manes.02G082300, Manes.02G090000, Manes.02G091000, Manes.02G091100, Manes.02G091600, Manes.02G092800, Manes.02G093100, Manes.02G093400, Manes.02G094400, Manes.02G094500, Manes.02G108700, Manes.02G110300, Manes.02G113700, Manes.02G114800, Manes.02G115600, Manes.02G117200, Manes.02G117800, Manes.02G122400, Manes.02G135300, Manes.02G141500,
Manes.02G144000, Manes.02G144100, Manes.02G144800, Manes.02G146200, Manes.02G147700, Manes.02G148100, Manes.02G156200, Manes.02G159000, Manes.02G166600, Manes.02G168100, Manes.02G170200, Manes.02G171900, Manes.02G173500, Manes.02G175500, Manes.02G178300, Manes.02G178600, Manes.02G179700, Manes.02G182000, Manes.02G184100, Manes.02G186700, Manes.02G186800, Manes.02G188300, Manes.02G192700, Manes.02G193600, Manes.02G193700,
Manes.02G193800, Manes.02G195800, Manes.02G199800, Manes.02G205000, Manes.02G205500, Manes.02G207900, Manes.02G209000, Manes.02G212400, Manes.02G213000, Manes.02G213300, Manes.02G213500, Manes.02G214000, Manes.02G214300, Manes.02G224100, Manes.02G225600, Manes.02G226700, Manes.03G003200, Manes.03G003900, Manes.03G010900, Manes.03G012200, Manes.03G012700, Manes.03G015700, Manes.03G020800, Manes.03G032800, Manes.03G032900,
Manes.03G033800, Manes.03G035400, Manes.03G036100, Manes.03G036300, Manes.03G037400, Manes.03G038000, Manes.03G039700, Manes.03G040500, Manes.03G049400, Manes.03G051800, Manes.03G055900, Manes.03G057500, Manes.03G059600, Manes.03G062600, Manes.03G064500, Manes.03G065300, Manes.03G065400, Manes.03G073700, Manes.03G080500, Manes.03G080600, Manes.03G085700, Manes.03G091600, Manes.03G096200, Manes.03G096800, Manes.03G097400,
Manes.03G099100, Manes.03G099300, Manes.03G099400, Manes.03G103500, Manes.03G104200, Manes.03G105100, Manes.03G105400, Manes.03G108200, Manes.03G110500, Manes.03G110700, Manes.03G110900, Manes.03G113100, Manes.03G114100, Manes.03G115800, Manes.03G116100, Manes.03G117400, Manes.03G120600, Manes.03G123600, Manes.03G127100, Manes.03G131800, Manes.03G132600, Manes.03G133400, Manes.03G134300, Manes.03G135500, Manes.03G135600,
Manes.03G139600, Manes.03G143900, Manes.03G148100, Manes.03G148800, Manes.03G149200, Manes.03G152000, Manes.03G158000, Manes.03G158100, Manes.03G159300, Manes.03G170300, Manes.03G180000, Manes.03G187000, Manes.03G187900, Manes.03G188100, Manes.03G189500, Manes.03G191700, Manes.03G194100, Manes.03G195500, Manes.03G195600, Manes.03G197900, Manes.03G200800, Manes.03G202700, Manes.03G210400, Manes.03G212100, Manes.04G002000,
Manes.04G004900, Manes.04G008700, Manes.04G012100, Manes.04G016400, Manes.04G020900, Manes.04G022200, Manes.04G023500, Manes.04G024000, Manes.04G025100, Manes.04G025400, Manes.04G027800, Manes.04G031100, Manes.04G035800, Manes.04G040600, Manes.04G040800, Manes.04G041700, Manes.04G041800, Manes.04G043600, Manes.04G044100, Manes.04G046600, Manes.04G051000, Manes.04G052000, Manes.04G055500, Manes.04G059900, Manes.04G062800,
Manes.04G064900, Manes.04G065000, Manes.04G066200, Manes.04G068100, Manes.04G070000, Manes.04G072600, Manes.04G074800, Manes.04G078300, Manes.04G078700, Manes.04G083900, Manes.04G084100, Manes.04G084700, Manes.04G084900, Manes.04G086600, Manes.04G094400, Manes.04G096400, Manes.04G101000, Manes.04G101900, Manes.04G102300, Manes.04G104800, Manes.04G108800, Manes.04G110900, Manes.04G117700, Manes.04G118900, Manes.04G123500,
Manes.04G127100, Manes.04G128200, Manes.04G129000, Manes.04G129800, Manes.04G130300, Manes.04G138200, Manes.04G142500, Manes.04G142600, Manes.04G148100, Manes.04G152800, Manes.04G158500, Manes.04G159400, Manes.04G159700, Manes.04G163700, Manes.05G000100, Manes.05G002800, Manes.05G003300, Manes.05G004100, Manes.05G007100, Manes.05G008200, Manes.05G009500, Manes.05G011200, Manes.05G013900, Manes.05G019100, Manes.05G020500,
Manes.05G021000, Manes.05G024300, Manes.05G024400, Manes.05G025800, Manes.05G029000, Manes.05G031800, Manes.05G033900, Manes.05G038300, Manes.05G038500, Manes.05G041100, Manes.05G045200, Manes.05G049400, Manes.05G052200, Manes.05G052600, Manes.05G053900, Manes.05G054900, Manes.05G056400, Manes.05G057500, Manes.05G059000, Manes.05G059100, Manes.05G059400, Manes.05G065000, Manes.05G065100, Manes.05G068400, Manes.05G068800,
Manes.05G068900, Manes.05G071400, Manes.05G074400, Manes.05G074500, Manes.05G076700, Manes.05G078100, Manes.05G078600, Manes.05G080100, Manes.05G081200, Manes.05G084000, Manes.05G084900, Manes.05G087700, Manes.05G088000, Manes.05G089500, Manes.05G092400, Manes.05G093600, Manes.05G100800, Manes.05G101700, Manes.05G105600, Manes.05G107000, Manes.05G108300, Manes.05G113200, Manes.05G113300, Manes.05G113400, Manes.05G113800,
Manes.05G114100, Manes.05G116400, Manes.05G117600, Manes.05G127900, Manes.05G129800, Manes.05G130000, Manes.05G130400, Manes.05G133400, Manes.05G142800, Manes.05G142900, Manes.05G143500, Manes.05G145100, Manes.05G149200, Manes.05G155000, Manes.05G159000, Manes.05G159800, Manes.05G164500, Manes.05G165900, Manes.05G169900, Manes.05G177200, Manes.05G177600, Manes.05G178200, Manes.05G178300, Manes.05G180600, Manes.05G185300,
Manes.05G189800, Manes.05G197500, Manes.05G198400, Manes.05G204400, Manes.06G015000, Manes.06G019200, Manes.06G025500, Manes.06G025600, Manes.06G029000, Manes.06G034700, Manes.06G035300, Manes.06G039700, Manes.06G039800, Manes.06G041500, Manes.06G045900, Manes.06G046100, Manes.06G048700, Manes.06G054100, Manes.06G054600, Manes.06G056500, Manes.06G056600, Manes.06G060400, Manes.06G060500, Manes.06G062100, Manes.06G063200,
Manes.06G065500, Manes.06G067900, Manes.06G070600, Manes.06G071200, Manes.06G071700, Manes.06G071800, Manes.06G074500, Manes.06G078800, Manes.06G080500, Manes.06G082900, Manes.06G089600, Manes.06G090200, Manes.06G090300, Manes.06G091900, Manes.06G095700, Manes.06G096300, Manes.06G097200, Manes.06G099400, Manes.06G104100, Manes.06G105400, Manes.06G109000, Manes.06G110900, Manes.06G115800, Manes.06G119200, Manes.06G124300,
Manes.06G130000, Manes.06G130400, Manes.06G135000, Manes.06G135800, Manes.06G137000, Manes.06G138700, Manes.06G138900, Manes.06G139300, Manes.06G141400, Manes.06G142200, Manes.06G147500, Manes.06G147700, Manes.06G148400, Manes.06G155900, Manes.06G156200, Manes.06G161300, Manes.06G164600, Manes.06G166500, Manes.06G166600, Manes.06G168200, Manes.06G169500, Manes.06G172400, Manes.06G172500, Manes.06G174300, Manes.06G175700,
Manes.06G176700, Manes.06G178200, Manes.06G179400, Manes.07G002600, Manes.07G007100, Manes.07G007700, Manes.07G010600, Manes.07G011800, Manes.07G012800, Manes.07G018200, Manes.07G018400, Manes.07G018600, Manes.07G019300, Manes.07G020700, Manes.07G028000, Manes.07G028200, Manes.07G031700, Manes.07G032100, Manes.07G033500, Manes.07G033800, Manes.07G037700, Manes.07G038300, Manes.07G039000, Manes.07G039100, Manes.07G042000,
Manes.07G042300, Manes.07G046600, Manes.07G047800, Manes.07G049800, Manes.07G051500, Manes.07G051800, Manes.07G055600, Manes.07G058400, Manes.07G065200, Manes.07G069100, Manes.07G071200, Manes.07G073000, Manes.07G075300, Manes.07G078700, Manes.07G079300, Manes.07G080900, Manes.07G082700, Manes.07G087700, Manes.07G090300, Manes.07G093400, Manes.07G093900, Manes.07G094800, Manes.07G095100, Manes.07G097200, Manes.07G101400,
Manes.07G102200, Manes.07G111400, Manes.07G111900, Manes.07G113300, Manes.07G114800, Manes.07G114900, Manes.07G119600, Manes.07G120000, Manes.07G123100, Manes.07G125500, Manes.07G128000, Manes.07G130700, Manes.07G132400, Manes.07G132900, Manes.07G139500, Manes.07G144000, Manes.08G000500, Manes.08G001800, Manes.08G001900, Manes.08G004800, Manes.08G006700, Manes.08G007500, Manes.08G010000, Manes.08G013300, Manes.08G015400,
Manes.08G018900, Manes.08G022300, Manes.08G023800, Manes.08G025500, Manes.08G030000, Manes.08G033200, Manes.08G035600, Manes.08G036300, Manes.08G044300, Manes.08G050700, Manes.08G051400, Manes.08G053200, Manes.08G053300, Manes.08G058900, Manes.08G059200, Manes.08G059700, Manes.08G061500, Manes.08G062200, Manes.08G062800, Manes.08G067700, Manes.08G071800, Manes.08G073400, Manes.08G073800, Manes.08G075900, Manes.08G077500,
Manes.08G080400, Manes.08G081100, Manes.08G081500, Manes.08G082300, Manes.08G082600, Manes.08G082700, Manes.08G085700, Manes.08G086300, Manes.08G089500, Manes.08G090400, Manes.08G092200, Manes.08G092700, Manes.08G093000, Manes.08G100000, Manes.08G104700, Manes.08G105000, Manes.08G105400, Manes.08G105800, Manes.08G106200, Manes.08G106300, Manes.08G111300, Manes.08G117000, Manes.08G120400, Manes.08G123700, Manes.08G129200,
Manes.08G132200, Manes.08G137100, Manes.08G138600, Manes.08G138700, Manes.08G140300, Manes.08G141800, Manes.08G142100, Manes.08G146300, Manes.08G147100, Manes.08G149000, Manes.08G150500, Manes.08G154000, Manes.08G155600, Manes.08G156600, Manes.08G160300, Manes.08G160800, Manes.08G162000, Manes.08G166900, Manes.08G169700, Manes.08G170100, Manes.09G007800, Manes.09G008300, Manes.09G008500, Manes.09G009700, Manes.09G018000,
Manes.09G021500, Manes.09G025400, Manes.09G029800, Manes.09G031800, Manes.09G035700, Manes.09G036100, Manes.09G036700, Manes.09G038600, Manes.09G041700, Manes.09G042800, Manes.09G048400, Manes.09G052100, Manes.09G052200, Manes.09G054600, Manes.09G054700, Manes.09G055100, Manes.09G059700, Manes.09G063700, Manes.09G066300, Manes.09G071900, Manes.09G073400, Manes.09G073500, Manes.09G074600, Manes.09G076300, Manes.09G076500,
Manes.09G076600, Manes.09G080500, Manes.09G081700, Manes.09G084200, Manes.09G084500, Manes.09G085100, Manes.09G088700, Manes.09G089400, Manes.09G090200, Manes.09G090500, Manes.09G091000, Manes.09G095000, Manes.09G105000, Manes.09G106700, Manes.09G108700, Manes.09G110900, Manes.09G111200, Manes.09G111800, Manes.09G112400, Manes.09G120500, Manes.09G131300, Manes.09G131400, Manes.09G134100, Manes.09G135500, Manes.09G138800,
Manes.09G144100, Manes.09G145300, Manes.09G148500, Manes.09G151900, Manes.09G159600, Manes.09G160700, Manes.09G161500, Manes.09G165800, Manes.09G170800, Manes.09G172900, Manes.09G176200, Manes.09G177800, Manes.10G007100, Manes.10G010000, Manes.10G010400, Manes.10G014400, Manes.10G017100, Manes.10G020300, Manes.10G021100, Manes.10G021300, Manes.10G032000, Manes.10G035100, Manes.10G048900, Manes.10G050100, Manes.10G050900,
Manes.10G056500, Manes.10G059400, Manes.10G061600, Manes.10G069300, Manes.10G070900, Manes.10G072100, Manes.10G072200, Manes.10G076600, Manes.10G082900, Manes.10G084900, Manes.10G093100, Manes.10G102900, Manes.10G107200, Manes.10G115300, Manes.10G116800, Manes.10G117400, Manes.10G120100, Manes.10G125700, Manes.10G131800, Manes.10G132300, Manes.10G132600, Manes.10G133500, Manes.10G134000, Manes.10G134800, Manes.10G138400,
Manes.10G145400, Manes.10G151600, Manes.10G153800, Manes.11G001900, Manes.11G002300, Manes.11G004500, Manes.11G005000, Manes.11G008600, Manes.11G014100, Manes.11G019200, Manes.11G019800, Manes.11G022300, Manes.11G023200, Manes.11G025100, Manes.11G028600, Manes.11G029500, Manes.11G030100, Manes.11G031300, Manes.11G032000, Manes.11G032100, Manes.11G032400, Manes.11G036600, Manes.11G047500, Manes.11G050100, Manes.11G051400,
Manes.11G053100, Manes.11G053600, Manes.11G057800, Manes.11G063500, Manes.11G063600, Manes.11G067100, Manes.11G068700, Manes.11G068800, Manes.11G069400, Manes.11G070200, Manes.11G071000, Manes.11G073600, Manes.11G077200, Manes.11G081100, Manes.11G084600, Manes.11G086200, Manes.11G086400, Manes.11G087500, Manes.11G088200, Manes.11G089300, Manes.11G093100, Manes.11G095400, Manes.11G100100, Manes.11G102800, Manes.11G108200,
Manes.11G108400, Manes.11G110200, Manes.11G112500, Manes.11G114600, Manes.11G118000, Manes.11G123200, Manes.11G123300, Manes.11G123800, Manes.11G127000, Manes.11G130000, Manes.11G130200, Manes.11G134100, Manes.11G139900, Manes.11G143000, Manes.11G143400, Manes.11G151600, Manes.11G152600, Manes.11G156800, Manes.11G160800, Manes.11G162400, Manes.11G164500, Manes.11G165000, Manes.12G006000, Manes.12G007600, Manes.12G011400,
Manes.12G014400, Manes.12G019700, Manes.12G022700, Manes.12G022800, Manes.12G023100, Manes.12G026300, Manes.12G026400, Manes.12G029300, Manes.12G029900, Manes.12G030800, Manes.12G030900, Manes.12G033900, Manes.12G035400, Manes.12G048100, Manes.12G052600, Manes.12G056000, Manes.12G058800, Manes.12G059400, Manes.12G059800, Manes.12G062300, Manes.12G064200, Manes.12G066500, Manes.12G068900, Manes.12G071800, Manes.12G073500,
Manes.12G077800, Manes.12G080400, Manes.12G084300, Manes.12G087200, Manes.12G093000, Manes.12G094500, Manes.12G095900, Manes.12G097400, Manes.12G097900, Manes.12G099700, Manes.12G101300, Manes.12G101800, Manes.12G107500, Manes.12G111200, Manes.12G111400, Manes.12G113100, Manes.12G114300, Manes.12G116600, Manes.12G117200, Manes.12G118500, Manes.12G120400, Manes.12G120500, Manes.12G123100, Manes.12G125700, Manes.12G126200,
Manes.12G126300, Manes.12G131000, Manes.12G132300, Manes.12G132700, Manes.12G134400, Manes.12G136400, Manes.12G136700, Manes.12G136800, Manes.12G138300, Manes.12G138600, Manes.12G140800, Manes.12G142200, Manes.12G142900, Manes.12G144400, Manes.12G144500, Manes.12G146300, Manes.12G148000, Manes.12G148400, Manes.12G151100, Manes.12G152500, Manes.12G152600, Manes.12G152900, Manes.12G153000, Manes.12G153600, Manes.12G154600,
Manes.12G154700, Manes.12G156100, Manes.12G156800, Manes.12G157400, Manes.12G158000, Manes.12G158500, Manes.13G005700, Manes.13G006200, Manes.13G009700, Manes.13G009800, Manes.13G010100, Manes.13G012600, Manes.13G013800, Manes.13G016400, Manes.13G020400, Manes.13G024300, Manes.13G024500, Manes.13G024800, Manes.13G024900, Manes.13G025800, Manes.13G032300, Manes.13G033300, Manes.13G034800, Manes.13G040600, Manes.13G045200,
Manes.13G045300, Manes.13G048700, Manes.13G049100, Manes.13G055800, Manes.13G060800, Manes.13G063400, Manes.13G063900, Manes.13G065800, Manes.13G068200, Manes.13G068800, Manes.13G069100, Manes.13G070300, Manes.13G070800, Manes.13G076500, Manes.13G081300, Manes.13G083300, Manes.13G083500, Manes.13G084100, Manes.13G084900, Manes.13G086400, Manes.13G087000, Manes.13G088900, Manes.13G089000, Manes.13G090900, Manes.13G091500,
Manes.13G091600, Manes.13G097900, Manes.13G098300, Manes.13G099000, Manes.13G099900, Manes.13G100700, Manes.13G104400, Manes.13G110800, Manes.13G114800, Manes.13G116400, Manes.13G120800, Manes.13G121400, Manes.13G125100, Manes.13G130300, Manes.13G130700, Manes.13G130800, Manes.13G135100, Manes.13G135500, Manes.13G139600, Manes.13G148100, Manes.13G150000, Manes.13G150200, Manes.13G150300, Manes.13G151100, Manes.13G153500,
Manes.14G001100, Manes.14G001200, Manes.14G002800, Manes.14G002900, Manes.14G008300, Manes.14G009900, Manes.14G012000, Manes.14G014000, Manes.14G015300, Manes.14G017100, Manes.14G018000, Manes.14G019800, Manes.14G022500, Manes.14G024500, Manes.14G024900, Manes.14G025000, Manes.14G028100, Manes.14G028600, Manes.14G031800, Manes.14G034200, Manes.14G035100, Manes.14G039800, Manes.14G043700, Manes.14G047900, Manes.14G054300,
Manes.14G059200, Manes.14G061400, Manes.14G061800, Manes.14G064000, Manes.14G069200, Manes.14G071200, Manes.14G073800, Manes.14G083300, Manes.14G088900, Manes.14G090200, Manes.14G091700, Manes.14G092800, Manes.14G100400, Manes.14G102700, Manes.14G105000, Manes.14G105400, Manes.14G105500, Manes.14G109800, Manes.14G112800, Manes.14G114100, Manes.14G114200, Manes.14G114400, Manes.14G116800, Manes.14G118600, Manes.14G118900,
Manes.14G121400, Manes.14G125900, Manes.14G126800, Manes.14G129500, Manes.14G134800, Manes.14G135200, Manes.14G139900, Manes.14G142900, Manes.14G145100, Manes.14G147600, Manes.14G150700, Manes.14G162200, Manes.14G165200, Manes.14G167800, Manes.14G168500, Manes.14G170200, Manes.14G171200, Manes.14G173200, Manes.14G174500, Manes.15G007700, Manes.15G008700, Manes.15G009400, Manes.15G014500, Manes.15G015200, Manes.15G015300,
Manes.15G018600, Manes.15G023900, Manes.15G030500, Manes.15G032300, Manes.15G035200, Manes.15G038000, Manes.15G038300, Manes.15G039700, Manes.15G040400, Manes.15G040800, Manes.15G041100, Manes.15G042400, Manes.15G043900, Manes.15G045400, Manes.15G045800, Manes.15G048000, Manes.15G053300, Manes.15G054800, Manes.15G059200, Manes.15G059700, Manes.15G060300, Manes.15G063400, Manes.15G066900, Manes.15G073000, Manes.15G073300,
Manes.15G078100, Manes.15G079100, Manes.15G081100, Manes.15G085900, Manes.15G086400, Manes.15G087200, Manes.15G089600, Manes.15G095100, Manes.15G098200, Manes.15G100600, Manes.15G101500, Manes.15G102200, Manes.15G107000, Manes.15G107200, Manes.15G107800, Manes.15G110000, Manes.15G110800, Manes.15G111700, Manes.15G113000, Manes.15G113100, Manes.15G117900, Manes.15G119800, Manes.15G123200, Manes.15G124100, Manes.15G131100,
Manes.15G138000, Manes.15G140800, Manes.15G143400, Manes.15G143800, Manes.15G144500, Manes.15G151600, Manes.15G152700, Manes.15G156000, Manes.15G156500, Manes.15G157300, Manes.15G158600, Manes.15G158900, Manes.15G166600, Manes.15G167000, Manes.15G172900, Manes.15G175000, Manes.15G177600, Manes.15G179500, Manes.15G185400, Manes.15G189000, Manes.15G190600, Manes.15G191300, Manes.15G193100, Manes.16G000700, Manes.16G001800,
Manes.16G006600, Manes.16G011500, Manes.16G013300, Manes.16G015600, Manes.16G016800, Manes.16G018900, Manes.16G021200, Manes.16G022300, Manes.16G030100, Manes.16G030700, Manes.16G031000, Manes.16G031200, Manes.16G031900, Manes.16G041000, Manes.16G042700, Manes.16G043800, Manes.16G050900, Manes.16G057500, Manes.16G058300, Manes.16G062700, Manes.16G063000, Manes.16G064100, Manes.16G065100, Manes.16G067000, Manes.16G071100,
Manes.16G073200, Manes.16G075800, Manes.16G081000, Manes.16G081400, Manes.16G083800, Manes.16G084600, Manes.16G086300, Manes.16G087900, Manes.16G090700, Manes.16G090800, Manes.16G090900, Manes.16G094100, Manes.16G094400, Manes.16G095800, Manes.16G097600, Manes.16G097900, Manes.16G098600, Manes.16G100700, Manes.16G105600, Manes.16G109500, Manes.16G109800, Manes.16G110600, Manes.16G112700, Manes.16G112800, Manes.16G113200,
Manes.16G114400, Manes.16G114500, Manes.16G115000, Manes.16G116900, Manes.16G117400, Manes.16G118500, Manes.16G122100, Manes.16G122700, Manes.16G122900, Manes.16G124700, Manes.16G125000, Manes.16G125500, Manes.16G125600, Manes.16G125800, Manes.16G129600, Manes.16G129700, Manes.16G130400, Manes.16G133300, Manes.16G137000, Manes.17G001400, Manes.17G001600, Manes.17G005100, Manes.17G006400, Manes.17G006700, Manes.17G012800,
Manes.17G014000, Manes.17G015300, Manes.17G016200, Manes.17G022500, Manes.17G023800, Manes.17G024800, Manes.17G034600, Manes.17G035100, Manes.17G035500, Manes.17G039300, Manes.17G039500, Manes.17G042500, Manes.17G043600, Manes.17G046100, Manes.17G047400, Manes.17G048400, Manes.17G048500, Manes.17G054000, Manes.17G056700, Manes.17G057700, Manes.17G061000, Manes.17G063100, Manes.17G063900, Manes.17G067400, Manes.17G073100,
Manes.17G076600, Manes.17G077100, Manes.17G080500, Manes.17G080600, Manes.17G081400, Manes.17G081500, Manes.17G084700, Manes.17G087300, Manes.17G087400, Manes.17G087500, Manes.17G092000, Manes.17G092600, Manes.17G092900, Manes.17G093100, Manes.17G093500, Manes.17G094600, Manes.17G096100, Manes.17G100500, Manes.17G104200, Manes.17G104400, Manes.17G108800, Manes.17G114500, Manes.17G116300, Manes.17G118100, Manes.17G119500,
Manes.17G120400, Manes.17G120500, Manes.18G001100, Manes.18G001900, Manes.18G002000, Manes.18G007200, Manes.18G008400, Manes.18G009000, Manes.18G011600, Manes.18G013800, Manes.18G014600, Manes.18G016400, Manes.18G023600, Manes.18G026200, Manes.18G032200, Manes.18G036500, Manes.18G037700, Manes.18G043300, Manes.18G045000, Manes.18G046200, Manes.18G049500, Manes.18G051900, Manes.18G056300, Manes.18G056500, Manes.18G057700,
Manes.18G058400, Manes.18G058500, Manes.18G060400, Manes.18G060500, Manes.18G062600, Manes.18G062900, Manes.18G063600, Manes.18G064900, Manes.18G065500, Manes.18G065700, Manes.18G069100, Manes.18G071200, Manes.18G071900, Manes.18G072300, Manes.18G073800, Manes.18G080200, Manes.18G082000, Manes.18G084300, Manes.18G086000, Manes.18G086200, Manes.18G086700, Manes.18G090600, Manes.18G095100, Manes.18G095600, Manes.18G105100,
Manes.18G106800, Manes.18G108100, Manes.18G109500, Manes.18G110900, Manes.18G113700, Manes.18G114000, Manes.18G114400, Manes.18G115800, Manes.18G117100, Manes.18G117700, Manes.18G120400, Manes.18G121300, Manes.18G121900, Manes.18G129000, Manes.18G136600, Manes.18G140900, Manes.S011000, Manes.S012400, Manes.S015700, Manes.S016300, Manes.S020000, Manes.S020700, Manes.S022400, Manes.S023100, Manes.S031400,
Manes.S033600, Manes.S043600, Manes.S045700, Manes.S054900, Manes.S057000, Manes.S057300, Manes.S058100, Manes.S068500, Manes.S070600, Manes.S071000, Manes.S071100, Manes.S071700, Manes.S078700, Manes.S081200, Manes.S086600, Manes.S091200, Manes.S097800, Manes.S099300, Manes.S103600, Manes.S108200

Regulon: Manes.05G054400 targets
